Chromatin organisation > nucleosome remodeling > CHD chromatin remodeling activities
Eucalyptus grandis, MapMan bin assignment (PLAZA 5.0)

Identifier: 12.4.7
Parent bin: Chromatin organisation > nucleosome remodeling
Child terms with annotated genes: Chromatin organisation > nucleosome remodeling > CHD chromatin remodeling activities > CHD3-type chromatin remodeling factor (PKL/PKR) (2)

Chromatin organisation > nucleosome remodeling > CHD chromatin remodeling activities > CHD3-type chromatin remodeling factor (PKL/PKR) (2):
LOC104445816 LOC104452684
